L-arginine biosynthesis in Thalassospira xianhensis MCCC 1A02616

Class: Amino-acid biosynthesis. Proteins placed by automatic annotation (unreviewed entries).

Sub-pathway: N(2)-acetyl-L-ornithine from L-glutamate
Step 1 of 4: amino-acid N-acetyltransferase (EC 2.3.1.1); glutamate N-acetyltransferase (EC 2.3.1.35). Genes: argJ (TH5_14500, A0A367UAR4)
  L-glutamate + acetyl-CoA = N-acetyl-L-glutamate + CoA + H(+) [RHEA:24292]
  N(2)-acetyl-L-ornithine + L-glutamate = N-acetyl-L-glutamate + L-ornithine [RHEA:15349]
Step 2 of 4: acetylglutamate kinase (EC 2.7.2.8). Genes: argB (TH5_22515, A0A367UA99)
  N-acetyl-L-glutamate + ATP = N-acetyl-L-glutamyl 5-phosphate + ADP [RHEA:14629]
Step 3 of 4: N-acetyl-gamma-glutamyl-phosphate reductase (EC 1.2.1.38). Genes: argC (TH5_13100, A0A367UE42)
  N-acetyl-L-glutamate 5-semialdehyde + phosphate + NADP(+) = N-acetyl-L-glutamyl 5-phosphate + NADPH + H(+) [RHEA:21588]
Step 4 of 4: acetylornithine transaminase (EC 2.6.1.11). Genes: argD (TH5_09680, A0A367UDG1)
  N(2)-acetyl-L-ornithine + 2-oxoglutarate = N-acetyl-L-glutamate 5-semialdehyde + L-glutamate [RHEA:18049]

Sub-pathway: carbamoyl phosphate from bicarbonate
Step 1 of 1: carbamoyl-phosphate synthase (glutamine-hydrolyzing) (EC 6.3.5.5). Genes: carA (TH5_03520, A0A367UHJ3)
  hydrogencarbonate + L-glutamine + 2 ATP + H2O = carbamoyl phosphate + L-glutamate + 2 ADP + phosphate + 2 H(+) [RHEA:18633]
  L-glutamine + H2O = L-glutamate + NH4(+) [RHEA:15889]
Step 1 of 1: carbamoyl-phosphate synthase (glutamine-hydrolyzing) (EC 6.3.5.5); carbamoyl-phosphate synthase (ammonia) (EC 6.3.4.16). Genes: carB (TH5_03515, A0A367UHH6)
  hydrogencarbonate + L-glutamine + 2 ATP + H2O = carbamoyl phosphate + L-glutamate + 2 ADP + phosphate + 2 H(+) [RHEA:18633]
  hydrogencarbonate + NH4(+) + 2 ATP = carbamoyl phosphate + 2 ADP + phosphate + 2 H(+) [RHEA:18029]

Sub-pathway: L-arginine from L-ornithine and carbamoyl phosphate
Step 2 of 3: argininosuccinate synthase (EC 6.3.4.5). Genes: argG (TH5_09725, A0A367UDA0)
  L-citrulline + L-aspartate + ATP = 2-(N(omega)-L-arginino)succinate + AMP + diphosphate + H(+) [RHEA:10932]
Step 3 of 3: argininosuccinate lyase (EC 4.3.2.1). Genes: argH (TH5_19365, A0A367U8U7)
  2-(N(omega)-L-arginino)succinate = fumarate + L-arginine [RHEA:24020]
